DUMP biosynthesis in Thermogladius calderae 1633

Class: Pyrimidine metabolism. Proteins placed by automatic annotation (unreviewed entries).

Sub-pathway: dUMP from dCTP (dUTP route)
Step 1 of 2: dCTP deaminase (EC 3.5.4.13). Genes: dcd (TCELL_0369, I3TDF6)
  dCTP + H2O + H(+) = dUTP + NH4(+) [RHEA:22680]
